Menaquinone biosynthesis in Persicirhabdus sediminis

Class: Quinol/quinone metabolism. Proteins placed by automatic annotation (unreviewed entries).

Sub-pathway: menaquinol from 1,4-dihydroxy-2-naphthoate
Step 1 of 2: 1,4-dihydroxy-2-naphthoate polyprenyltransferase (EC 2.5.1.74). Genes: menA (JIN82_00570, A0A8J7MAU3)
  an all-trans-polyprenyl diphosphate + 1,4-dihydroxy-2-naphthoate + H(+) = a 2-demethylmenaquinol + CO2 + diphosphate [RHEA:26478]
Step 2 of 2: demethylmenaquinone methyltransferase (EC 2.1.1.163). Genes: menG (JIN82_10250, A0A8J7MEI7)
  a 2-demethylmenaquinol + S-adenosyl-L-methionine = a menaquinol + S-adenosyl-L-homocysteine + H(+) [RHEA:42640]

Not placed at a step:
Member: 2-succinyl-5-enolpyruvyl-6-hydroxy-3-cyclohexene-1-carboxylic-acid synthase (EC 2.2.1.9). Genes: menD (JIN82_09940, A0A8J7MEE1)
  isochorismate + 2-oxoglutarate + H(+) = 5-enolpyruvoyl-6-hydroxy-2-succinyl-cyclohex-3-ene-1-carboxylate + CO2 [RHEA:25593]
Member: 1,4-dihydroxy-2-naphthoyl-CoA synthase (EC 4.1.3.36). Genes: menB (JIN82_03365, A0A8J7MBZ6)
  2-succinylbenzoyl-CoA + H(+) = 1,4-dihydroxy-2-naphthoyl-CoA + H2O [RHEA:26562]
